Transport in Jannaschia seosinensis CECT 7799
Subsystem of EMBL GEMs Jannaschia seosinensis CECT 7799, a genome-scale metabolic model of Jannaschia seosinensis CECT 7799. It holds 48 reactions and 43 genes.
The model file names no subsystems; reactions are grouped by the subsystem or pathway that their identifiers have in BiGG, VMH, KEGG or MetaCyc, so a group may be only a fragment of its pathway.

reaction | equation | compartment | EC | gene rule | PMID
2PGLYCt6: 2 Phosphoglycolate transport inout via proton symport | H+ [extracellular space] + 2-Phosphoglycolate [extracellular space] <=> 2-Phosphoglycolate [cytosol] + H+ [cytosol] | several | - | - | -
3AMPt6: 3  AMP transport inout via proton symport | 3'-AMP [extracellular space] + H+ [extracellular space] <=> H+ [cytosol] + 3'-AMP [cytosol] | several | - | - | -
3CMPt6: 3  CMP transport in via proton symport | 3'-cmp [extracellular space] + H+ [extracellular space] <=> H+ [cytosol] + 3'-cmp [cytosol] | several | - | - | -
3GMPt6: Guanosine 3  phsophate transport inout via proton symport | 3'-GMP [extracellular space] + H+ [extracellular space] <=> H+ [cytosol] + 3'-GMP [cytosol] | several | - | - | -
3UMPt6: 3  UMP transport in via proton symport | 3'-UMP [extracellular space] + H+ [extracellular space] <=> H+ [cytosol] + 3'-UMP [cytosol] | several | - | - | -
ABZtex: 4 aminobenzoate extracellular to cytosol | 4-Aminobenzoate [extracellular space] <=> 4-Aminobenzoate [cytosol] | several | - | - | -
AGMPTRCtpp: Agmatine/putrescine antiporter (periplasm) | Putrescine [cytosol] + Agmatine [periplasm] <=> Agmatine [cytosol] + Putrescine [periplasm] | several | - | - | -
ASNt2r: L asparagine reversible transport via proton symport | L-Asparagine [extracellular space] + H+ [extracellular space] <=> L-Asparagine [cytosol] + H+ [cytosol] | several | - | - | -
BTDt_RR: R R  butanediol transport | R R 2 3 Butanediol [cytosol] <=> R R 2 3 Butanediol [extracellular space] | several | - | - | -
CD2t4: Cadminum transport out via antiport | Cadmium [cytosol] + H+ [extracellular space] + Potassium [extracellular space] => H+ [cytosol] + Potassium [cytosol] + Cadmium [extracellular space] | several | - | WP_055664455.1 | -
CHLabc: Choline transport via ABC system | ATP [cytosol] + H2O [cytosol] + Choline [extracellular space] => ADP [cytosol] + Choline [cytosol] + H+ [cytosol] + Phosphate [cytosol] | several | - | WP_055663092.1 and WP_055663093.1 and WP_055663094.1 and WP_055663106.1 | -
CHOLSabc_1: Choline sulfate transport in via ABC system | ATP [cytosol] + H2O [cytosol] + Choline sulfate [extracellular space] => ADP [cytosol] + H+ [cytosol] + Phosphate [cytosol] + Choline sulfate [cytosol] | several | - | - | -
COBALTt5: Cobalt (Co+2) transport via diffusion (extracellular to cytoplasm) | Co2+ [cytosol] <=> Co2+ [extracellular space] | several | - | - | -
DALAt2r: D-alanine transport via proton symport | D-Alanine [extracellular space] + H+ [extracellular space] <=> D-Alanine [cytosol] + H+ [cytosol] | several | - | WP_055662711.1 or WP_055663726.1 | -
DEXTRINt2: Dextrin transport in via proton symport | H+ [extracellular space] + Dextrin [extracellular space] => H+ [cytosol] + Dextrin [cytosol] | several | - | - | -
DSERt2: D-serine transport via proton symport | H+ [extracellular space] + D-Serine [extracellular space] <=> H+ [cytosol] + D-Serine [cytosol] | several | - | WP_055663726.1 | -
FE2abc: Iron (II) transport via ABC system | ATP [cytosol] + H2O [cytosol] + Fe2+ [extracellular space] => ADP [cytosol] + Fe2+ [cytosol] + H+ [cytosol] + Phosphate [cytosol] | several | - | WP_055664512.1 | -
FRUpts: D-fructose transport via PEP:Pyr PTS | Phosphoenolpyruvate [cytosol] + D-Fructose [extracellular space] => D-Fructose 1-phosphate [cytosol] + Pyruvate [cytosol] | several | - | WP_055664047.1 | -
GALCTNt2r: D-galactonate transport via proton symport, reversible | D-Galactonate [extracellular space] + H+ [extracellular space] <=> D-Galactonate [cytosol] + H+ [cytosol] | several | - | - | -
GLCURt2r: D-glucuronate transport via proton symport, reversible | D-Glucuronate [extracellular space] + H+ [extracellular space] <=> D-Glucuronate [cytosol] + H+ [cytosol] | several | - | - | -
GLNabc: L-glutamine transport via ABC system | ATP [cytosol] + H2O [cytosol] + L-Glutamine [extracellular space] => ADP [cytosol] + L-Glutamine [cytosol] + H+ [cytosol] + Phosphate [cytosol] | several | 3.6.3.21 | WP_055662437.1 and WP_055662438.1 and WP_055664987.1 | -
GLUabc: L-glutamate transport via ABC system | ATP [cytosol] + H2O [cytosol] + L-Glutamate [extracellular space] => ADP [cytosol] + L-Glutamate [cytosol] + H+ [cytosol] + Phosphate [cytosol] | several | 3.6.3.21 | WP_055662437.1 and WP_055664987.1 | -
GLYabcpp: Glycine transport via ABC system | ATP [cytosol] + H2O [cytosol] + Glycine [periplasm] => ADP [cytosol] + Glycine [cytosol] + H+ [cytosol] + Phosphate [cytosol] | several | - | WP_055664973.1 and WP_055664974.1 and WP_055664975.1 and WP_055664976.1 | -
GLYBabc: Glycine betaine transport via ABC system | ATP [cytosol] + H2O [cytosol] + Glycine betaine [extracellular space] => ADP [cytosol] + Glycine betaine [cytosol] + H+ [cytosol] + Phosphate [cytosol] | several | - | WP_055663092.1 and WP_055663093.1 and WP_055663094.1 and WP_055663106.1 | -
GLYBt2r: Glycine betaine transport via proton symport, reversible | Glycine betaine [extracellular space] + H+ [extracellular space] <=> Glycine betaine [cytosol] + H+ [cytosol] | several | - | WP_055662937.1 | -
ID3ACALDt: Indoleacetaldehyde transport  extracellular | Indole 3 acetaldehyde [cytosol] <=> Indole 3 acetaldehyde [extracellular space] | several | - | - | -
Kt1: Potassium transport via uniport (facilitated diffusion) | Potassium [extracellular space] => Potassium [cytosol] | several | - | WP_055662141.1 | -
MALTHPabc | ATP [cytosol] + H2O [cytosol] + Maltoheptaose [extracellular space] => ADP [cytosol] + H+ [cytosol] + Maltoheptaose [cytosol] + Phosphate [cytosol] | several | - | - | -
MAN6Pt6: MAN6P transport inout via proton symport | H+ [extracellular space] + D-Mannose 6-phosphate [extracellular space] <=> H+ [cytosol] + D-Mannose 6-phosphate [cytosol] | several | - | - | -
MGt5: Magnesium transport in/out via permease (no H+) | Magnesium [extracellular space] => Magnesium [cytosol] | several | - | WP_055663786.1 | -
NH4tpp_1: Ammonia ireversible transport (periplasm) | H+ [periplasm] + Ammonium [periplasm] => H+ [cytosol] + Ammonium [cytosol] | several | - | WP_055663083.1 | -
NIabc: Nickel transport via ABC system | ATP [cytosol] + H2O [cytosol] + Nickel [extracellular space] => ADP [cytosol] + H+ [cytosol] + Nickel [cytosol] + Phosphate [cytosol] | several | 3.6.3.24 | - | -
OAO5t3pp: O-antigen unit (O5) translocase | H+ [periplasm] + Undecaprenyl diphosphate galactose-rhamnose-mannose-abequose-acetyl [cytosol] => H+ [cytosol] + Undecaprenyl diphosphate galactose-rhamnose-mannose-abequose-acetyl [periplasm] | several | - | - | -
OAO5t3ex: O-antigen unit (O5) translocase | Undecaprenyl diphosphate galactose-rhamnose-mannose-abequose-acetyl [periplasm] => Undecaprenyl diphosphate galactose-rhamnose-mannose-abequose-acetyl [extracellular space] | several | - | - | -
PIabc: Phosphate transport via ABC system | ATP [cytosol] + H2O [cytosol] + Phosphate [extracellular space] => ADP [cytosol] + H+ [cytosol] + 2 Phosphate [cytosol] | several | 3.6.3.27 | WP_055664507.1 | -
RAFFINt2: Raffinose transport in via proton symport | H+ [extracellular space] + Raffinose [extracellular space] => H+ [cytosol] + Raffinose [cytosol] | several | - | - | -
SO4t2: Sulfate transport in via proton symport | H+ [extracellular space] + Sulfate [extracellular space] => H+ [cytosol] + Sulfate [cytosol] | several | - | WP_055662721.1 or WP_055663478.1 | -
SUCRabcpp_syn: Sucrose ABC transporter (periplasm) | ATP [cytosol] + H2O [cytosol] + Sucrose [periplasm] => ADP [cytosol] + H+ [cytosol] + Phosphate [cytosol] + Sucrose [cytosol] | several | - | WP_055664302.1 and WP_055664470.1 and WP_055664471.1 and WP_055664472.1 | -
SULabc: Sulfate transport via ABC system | ATP [cytosol] + H2O [cytosol] + Sulfate [extracellular space] => ADP [cytosol] + H+ [cytosol] + Phosphate [cytosol] + Sulfate [cytosol] | several | 3.6.3.25 | WP_055662721.1 or (WP_055664903.1 and WP_055664904.1 and WP_055664911.1 and WP_055664912.1) | -
TAURabc: Taurine transport via ABC system | ATP [cytosol] + H2O [cytosol] + Taurine [extracellular space] => ADP [cytosol] + H+ [cytosol] + Phosphate [cytosol] + Taurine [cytosol] | several | 3.6.3.36 | WP_055664884.1 and WP_055664885.1 and WP_055664886.1 | -
THMabc: Thiamine transport via ABC system | ATP [cytosol] + H2O [cytosol] + Thiamin [extracellular space] => ADP [cytosol] + H+ [cytosol] + Phosphate [cytosol] + Thiamin [cytosol] | several | - | WP_055663204.1 and WP_055663205.1 and WP_055663206.1 | -
TRPt2r: L tryptophan reversible transport via proton symport | H+ [extracellular space] + L-Tryptophan [extracellular space] <=> H+ [cytosol] + L-Tryptophan [cytosol] | several | - | - | -
TSULabc: Thiosulfate transport via ABC system | ATP [cytosol] + H2O [cytosol] + Thiosulfate [extracellular space] => ADP [cytosol] + H+ [cytosol] + Phosphate [cytosol] + Thiosulfate [cytosol] | several | 3.6.3.25 | WP_055662721.1 or (WP_055664903.1 and WP_055664904.1 and WP_055664911.1 and WP_055664912.1) | -
XANt2: Xanthine transport in via proton symport | H+ [extracellular space] + Xanthine [extracellular space] => H+ [cytosol] + Xanthine [cytosol] | several | - | WP_055663588.1 | -
XYLabc: D-xylose transport via ABC system | ATP [cytosol] + H2O [cytosol] + D-Xylose [extracellular space] => ADP [cytosol] + H+ [cytosol] + Phosphate [cytosol] + D-Xylose [cytosol] | several | - | WP_055664021.1 and WP_055664022.1 and WP_083480390.1 | -
ZN2t4: Zinc transport out via antiport | Zinc [cytosol] + H+ [extracellular space] + Potassium [extracellular space] => H+ [cytosol] + Potassium [cytosol] + Zinc [extracellular space] | several | - | WP_055664455.1 | -
Cuabc: Copper transport via ABC system | ATP [cytosol] + H2O [cytosol] + Cu2+ [extracellular space] => ADP [cytosol] + Cu2+ [cytosol] + H+ [cytosol] + Phosphate [cytosol] | several | 3.6.3.4 | WP_055661949.1 | -
Cut1: Copper export via ATPase | ATP [cytosol] + Cu2+ [cytosol] + H2O [cytosol] => ADP [cytosol] + H+ [cytosol] + Phosphate [cytosol] + Cu2+ [extracellular space] | several | 3.6.3.4 | WP_055661949.1 or WP_055663463.1 | -